(S)-allantoin degradation in Zasmidium cellare ATCC 36951

Class: Nitrogen metabolism. Proteins placed by automatic annotation (unreviewed entries).

Sub-pathway: allantoate from (S)-allantoin
Step 1 of 1: allantoinase (EC 3.5.2.5). Genes: M409DRAFT_16007 (A0A6A6D3P6)
  (S)-allantoin + H2O = allantoate + H(+) [RHEA:17029]
